A KEGG organism pathway
Organism: Methanoregula formicica (Prokaryotes > Archaea > Methanobacteriota > Methanoregula)
Derived from the reference map by orthology, which does not show that the pathway is active here.

Reaction sequence 1
1. L-Glutamine => Carbamoyl phosphate. 2 ATP + L-Glutamine + HCO3- + H2O <=> 2 ADP + Orthophosphate + L-Glutamate + Carbamoyl phosphate (R00575, EC 6.3.5.5). Catalysed by carbamoyl-phosphate synthase large subunit: Metfor_2111; carbamoyl-phosphate synthase small subunit: Metfor_2110.
2. Carbamoyl phosphate => N-Carbamoyl-L-aspartate. Carbamoyl phosphate + L-Aspartate <=> Orthophosphate + N-Carbamoyl-L-aspartate (R01397, EC 2.1.3.2). Catalysed by aspartate carbamoyltransferase catalytic subunit: Metfor_1142; aspartate carbamoyltransferase regulatory subunit: Metfor_1141.
3. N-Carbamoyl-L-aspartate <=> (S)-Dihydroorotate. (S)-Dihydroorotate + H2O <=> N-Carbamoyl-L-aspartate (R01993, EC 3.5.2.3). Catalysed by dihydroorotase: Metfor_2126.
4. (S)-Dihydroorotate <=> Orotate. (S)-Dihydroorotate + NAD+ <=> Orotate + H+ + NADH (R01869, EC 1.3.1.14). Catalysed by dihydroorotate dehydrogenase electron transfer subunit: Metfor_2162; dihydroorotate dehydrogenase (NAD+) catalytic subunit: Metfor_2163.
5. Orotate + 5-Phospho-alpha-D-ribose 1-diphosphate <=> Orotidine 5'-phosphate. Orotidine 5'-phosphate + Diphosphate <=> Orotate + 5-Phospho-alpha-D-ribose 1-diphosphate (R01870, EC 2.4.2.10). Catalysed by orotate phosphoribosyltransferase: Metfor_2118.
6. Orotidine 5'-phosphate => UMP. Orotidine 5'-phosphate <=> UMP + CO2 (R00965, EC 4.1.1.23). Catalysed by orotidine-5'-phosphate decarboxylase: Metfor_0009.

Reaction sequence 2
1. UMP <=> UDP. ATP + UMP <=> ADP + UDP (R00158, EC 2.7.4.22). Catalysed by uridylate kinase: Metfor_2095.
2. UDP <=> UTP. ATP + UDP <=> ADP + UTP (R00156, EC 2.7.4.6). Catalysed by nucleoside-diphosphate kinase: Metfor_2524.
3. UTP => CTP. ATP + UTP + Ammonia <=> ADP + Orthophosphate + CTP (R00571, EC 6.3.4.2). Catalysed by CTP synthase: Metfor_0701. Alternatively: ATP + UTP + L-Glutamine + H2O <=> ADP + Orthophosphate + CTP + L-Glutamate (R00573, EC 6.3.4.2). Catalysed by CTP synthase: Metfor_0701.
4. CTP <=> CDP. ATP + CDP <=> ADP + CTP (R00570, EC 2.7.4.6). Catalysed by nucleoside-diphosphate kinase: Metfor_2524.

Reaction sequence 3 (genes listed for only part of it)
1. UDP => dUDP. dUDP + Thioredoxin disulfide + H2O <=> Thioredoxin + UDP (R02018, EC 1.17.4.1). Catalysed by ribonucleoside-diphosphate reductase alpha chain: Metfor_0169.
2. dUDP <=> dUTP. ATP + dUDP <=> ADP + dUTP (R02331, EC 2.7.4.6). Catalysed by nucleoside-diphosphate kinase: Metfor_2524.
3. dUTP => dUMP. Reaction R02100. No gene is listed for this step.
4. dUMP => dTMP. dUMP + 5,10-Methylenetetrahydrofolate <=> Dihydrofolate + dTMP (R02101, EC 2.1.1.45). Catalysed by thymidylate synthase: Metfor_2667.
5. dTMP => dTDP. ATP + dTMP <=> ADP + dTDP (R02094, EC 2.7.4.9). Catalysed by dTMP kinase: Metfor_1274.
6. dTDP <=> dTTP. ATP + dTDP <=> ADP + dTTP (R02093, EC 2.7.4.6). Catalysed by nucleoside-diphosphate kinase: Metfor_2524.

Reaction sequence 4
1. ADP => dADP. dADP + Thioredoxin disulfide + H2O <=> Thioredoxin + ADP (R02017, EC 1.17.4.1). Catalysed by ribonucleoside-diphosphate reductase alpha chain: Metfor_0169.
2. dADP => dATP. ATP + dADP <=> ADP + dATP (R01137, EC 2.7.4.6). Catalysed by nucleoside-diphosphate kinase: Metfor_2524.
3. New starting compound: GDP => dGDP. dGDP + Thioredoxin disulfide + H2O <=> GDP + Thioredoxin (R02019, EC 1.17.4.1). Catalysed by ribonucleoside-diphosphate reductase alpha chain: Metfor_0169.
4. dGDP => dGTP. ATP + dGDP <=> ADP + dGTP (R01857, EC 2.7.4.6). Catalysed by nucleoside-diphosphate kinase: Metfor_2524.
5. New starting compound: CDP => dCDP. dCDP + Thioredoxin disulfide + H2O <=> Thioredoxin + CDP (R02024, EC 1.17.4.1). Catalysed by ribonucleoside-diphosphate reductase alpha chain: Metfor_0169.
6. dCDP <=> dCTP. ATP + dCDP <=> ADP + dCTP (R02326, EC 2.7.4.6). Catalysed by nucleoside-diphosphate kinase: Metfor_2524.
7. New starting compound: UDP => dUDP. Reaction R02018 (Metfor_0169), as in step 1 of reaction sequence 3.
8. dUDP <=> dUTP. Reaction R02331 (Metfor_2524), as in step 2 of reaction sequence 3.

Further reactions
UMP => Uridine. UMP + H2O <=> Uridine + Orthophosphate (R00963, EC 3.1.3.5). Catalysed by 5'/3'-nucleotidase: Metfor_1878.
UMP => Uracil. UMP + Orthophosphate <=> Uracil + D-Ribose 1,5-bisphosphate (R10838, EC 2.4.2.57). Catalysed by AMP phosphorylase: Metfor_2665.
dUMP => dUDP. ATP + dUMP <=> ADP + dUDP (R02098, EC 2.7.4.9). Catalysed by dTMP kinase: Metfor_1274.
dUMP => Deoxyuridine. dUMP + H2O <=> Deoxyuridine + Orthophosphate (R02102, EC 3.1.3.5). Catalysed by 5'/3'-nucleotidase: Metfor_1878.
dTMP => Thymidine. dTMP + H2O <=> Thymidine + Orthophosphate (R01569, EC 3.1.3.5). Catalysed by 5'/3'-nucleotidase: Metfor_1878.
UTP => dUTP. UTP + Formate <=> dUTP + CO2 + H2O (R11635, EC 1.1.98.6). Catalysed by ribonucleoside-triphosphate reductase (formate): Metfor_1187.
Cytidine => CMP. ATP + Cytidine <=> ADP + CMP (R00513, EC 2.7.1.213). Catalysed by nucleoside kinase: Metfor_2415.
CMP => Cytidine. CMP + H2O <=> Cytidine + Orthophosphate (R00511, EC 3.1.3.5). Catalysed by 5'/3'-nucleotidase: Metfor_1878.
CMP <=> CDP. ATP + CMP <=> ADP + CDP (R00512, EC 2.7.4.25). Catalysed by CMP/dCMP kinase: Metfor_2629.
CMP => Cytosine. CMP + Orthophosphate <=> Cytosine + D-Ribose 1,5-bisphosphate (R10837, EC 2.4.2.57). Catalysed by AMP phosphorylase: Metfor_2665.
dCMP => dUMP. dCMP + H2O <=> dUMP + Ammonia (R01663, EC 3.5.4.12). Catalysed by dCMP deaminase: Metfor_2574.
dCMP => Deoxycytidine. dCMP + H2O <=> Deoxycytidine + Orthophosphate (R01664, EC 3.1.3.5). Catalysed by 5'/3'-nucleotidase: Metfor_1878.
dCMP <=> dCDP. ATP + dCMP <=> ADP + dCDP (R01665, EC 2.7.4.25). Catalysed by CMP/dCMP kinase: Metfor_2629.
2'-Deoxy-5-hydroxymethylcytidine-5'-diphosphate => 2'-Deoxy-5-hydroxymethylcytidine-5'-triphosphate. 2'-Deoxy-5-hydroxymethylcytidine-5'-diphosphate + ATP <=> 2'-Deoxy-5-hydroxymethylcytidine-5'-triphosphate + ADP (R00139, EC 2.7.4.6). Catalysed by nucleoside-diphosphate kinase: Metfor_2524.
dCTP => dUTP. dCTP + H2O <=> dUTP + Ammonia (R02325, EC 3.5.4.13). Catalysed by dCTP deaminase: Metfor_2662.
CTP => dCTP. CTP + Formate <=> dCTP + CO2 + H2O (R11636, EC 1.1.98.6). Catalysed by ribonucleoside-triphosphate reductase (formate): Metfor_1187.
3'-UMP => Uridine. 3'-UMP + H2O <=> Uridine + Orthophosphate (R01877, EC 3.1.3.6). Catalysed by 5'/3'-nucleotidase: Metfor_1878.
3'-CMP => Cytidine. 3'-CMP + H2O <=> Cytidine + Orthophosphate (R02370, EC 3.1.3.6). Catalysed by 5'/3'-nucleotidase: Metfor_1878.

Name of this pathway: Pyrimidine metabolism - Methanoregula formicica
KEGG pathway mfo00240
Class: Metabolism > Nucleotide metabolism

Modules complete in this genome
De novo pyrimidine biosynthesis, glutamine (+ PRPP) => UMP (M00051)
Pyrimidine ribonucleotide biosynthesis, UMP => UDP/UTP,CDP/CTP (M00052)
Pentose bisphosphate pathway (nucleoside degradation), archaea, nucleoside/NMP => 3-PGA/glycerone phosphate (M00968)
